Sensing of DNA Double Strand Breaks

Organism: Rattus norvegicus
Source: Reactome R-RNO-5693548

Inferred computationally, by protein orthology, from the curated human pathway; names of forms and residue numbers follow that pathway's proteins.

PMID: 16141325, 12034743, 20965415, 12427531, 17923702, 15790808, 12556884

Part of: DNA Double Strand Break Response

Steps in order:

Step 1. NBN binds KPNA2
Reaction: NBN + KPNA2 -> NBN:KPNA2
Location: cytosol
Where:
  NBN:KPNA2 = complex of NBN, KPNA2
PMID: 16188882
Leads to: step 2

Step 2. KPNA2 translocates NBN to the nucleus
Reaction: NBN:KPNA2 [cytosol] -> KPNA2 [nucleoplasm] + NBN [nucleoplasm]
PMID: 16188882
Leads to: step 4

Step 3. Formation of RAD50:MRE11 complex
Reaction: MRE11A + RAD50 -> RAD50:MRE11A
Location: nucleoplasm
Where:
  RAD50:MRE11A = complex of MRE11A, RAD50
PMID: 9651580, 8756642
Leads to: step 4

Step 4. Association of RAD50:MRE11A complex with NBN (NBS1) via MRE11A interaction
Reaction: RAD50:MRE11A + NBN -> MRN
Location: nucleoplasm
Where:
  MRN = complex of MRE11A, RAD50, NBN
PMID: 9705271
Leads to: step 5

Step 5. MRN complex binds DNA double strand breaks
Reaction: DNA double-strand break ends + MRN -> DNA DSBs:MRN
Location: nucleoplasm
Where:
  DNA DSBs:MRN = complex of DNA double-strand break ends, MRN
PMID: 15369670, 15458641, 15790808
Leads to: step 6
Leads on, in another pathway, to: HDR through MMEJ (alt-NHEJ); MRN complex binds RBBP8 (in HDR through MMEJ (alt-NHEJ))

Step 6. MRN complex bound to DNA ends recruits ATM
Reaction: DNA DSBs:MRN + ATM dimer:KAT5 -> DNA DSBs:MRN:ATM dimer:KAT5
Location: nucleoplasm
Where:
  ATM dimer:KAT5 = complex of KAT5, dimeric ATM kinase
  dimeric ATM kinase = complex of 2 ATM
  DNA DSBs:MRN:ATM dimer:KAT5 = complex of DNA DSBs:MRN, dimeric ATM kinase, KAT5
PMID: 17694070, 16141325, 15790808
Leads to: step 7

Step 7. KAT5 acetylates ATM at DNA DSBs
Reaction: DNA DSBs:MRN:ATM dimer:KAT5 + 2 Ac-CoA -> DNA DSBs:MRN:Ac-K3016-ATM dimer:KAT5 + 2 CoA
Location: nucleoplasm
Enzyme or catalyst: DNA DSBs:MRN:ATM dimer:KAT5, acetyltransferase activity (active unit: KAT5) (EC 2.3.1)
Where:
  Ac-CoA = acetyl-CoA(4-)
  DNA DSBs:MRN:Ac-K3016-ATM dimer:KAT5 = complex of DNA DSBs:MRN, Ac-K3016-ATM dimer, KAT5
  Ac-K3016-ATM dimer = complex of 2 Ac-K3016-ATM
  Ac-K3016-ATM: with N6-acetyl-L-lysine at 3016
  CoA = coenzyme A(4-)
PMID: 16141325, 17923702, 19783983, 18438399
Leads to: step 8

Step 8. MRN activates ATM
Reaction: 2 ATP + DNA DSBs:MRN:Ac-K3016-ATM dimer:KAT5 -> phospho-Atm + DNA DSBs:MRN:p-S1981,Ac-K3016-ATM:KAT5 + 2 ADP
Location: nucleoplasm
Enzyme or catalyst: DNA DSBs:MRN:Ac-K3016-ATM dimer:KAT5, protein serine/threonine kinase activity (active unit: Ac-K3016-ATM dimer) (EC 2.7.11.-)
Where:
  phospho-Atm: with O-phospho-L-serine at 1981, N6-acetyl-L-lysine at 3016
  DNA DSBs:MRN:p-S1981,Ac-K3016-ATM:KAT5 = complex of DNA DSBs:MRN, phospho-Atm, KAT5
PMID: 14532133, 25240135, 16858402, 11454856, 15064416, 15510216, 17923702, 15790808, 12556884
Leads on, in another pathway, to: Activated ATM phosphorylates ABL1 (in Recruitment and ATM-mediated phosphorylation of repair and signaling proteins at DNA double strand breaks); ATM phosphorylates DYRK2 (in Regulation of TP53 Activity through Phosphorylation); Recruitment and ATM-mediated phosphorylation of repair and signaling proteins at DNA double strand breaks; Phosphorylation of COP1 at Ser-387 by ATM (in Autodegradation of the E3 ubiquitin ligase COP1); ATM phosphorylates NBN (in Recruitment and ATM-mediated phosphorylation of repair and signaling proteins at DNA double strand breaks); ATM phosphorylates ZNF420 (in TP53 Regulates Transcription of Genes Involved in Cytochrome C Release); ATM phosphorylates TTC5 (in Regulation of TP53 Activity through Methylation); ATM phosphorylates MDM2 (in Regulation of TP53 Degradation); ATM phosphorylates TP53 at S15 (in Regulation of TP53 Activity through Phosphorylation); ATM phosphorylates PIDD1 (in TP53 Regulates Transcription of Caspase Activators and Caspases)

Members (6): Atm, Kat5, Kpna2, Mre11, Nbn, Rad50